Pathway: Ribosome - Qipengyuania citrea
KEGG pathway qci03010
Organism: Qipengyuania citrea (Prokaryotes > Bacteria > Alphaproteobacteria > Qipengyuania)
Genes are placed on KEGG's reference pathway by orthology. The organism may not use every step.
Class: Genetic Information Processing > Translation

[Genes]
NCF85_10690: 16S ribosomal RNA [K01977]
NCF85_10730: 16S ribosomal RNA [K01977]
NCF85_10675: 23S ribosomal RNA [K01980]
NCF85_10715: 23S ribosomal RNA [K01980]
rrf (NCF85_10670): 5S ribosomal RNA [K01985]
rrf (NCF85_10710): 5S ribosomal RNA [K01985]
rpsA (NCF85_07480): 30S ribosomal protein S1 [K02945]
rpsB (NCF85_08785): 30S ribosomal protein S2 [K02967]
rpsC (NCF85_04000): 30S ribosomal protein S3 [K02982]
rpsD (NCF85_05315): 30S ribosomal protein S4 [K02986]
rpsE (NCF85_04055): 30S ribosomal protein S5 [K02988]
rpsF (NCF85_07310): 30S ribosomal protein S6 [K02990]
rpsG (NCF85_03950): 30S ribosomal protein S7 [K02992]
rpsH (NCF85_04040): 30S ribosomal protein S8 [K02994]
rpsI (NCF85_14875): 30S ribosomal protein S9 [K02996]
rpsJ (NCF85_03965): 30S ribosomal protein S10 [K02946]
rpsK (NCF85_04090): 30S ribosomal protein S11 [K02948]
rpsL (NCF85_03945): 30S ribosomal protein S12 [K02950]
rpsM (NCF85_04085): 30S ribosomal protein S13 [K02952]
rpsN (NCF85_04035): 30S ribosomal protein S14 [K02954]
rpsO (NCF85_10025): 30S ribosomal protein S15 [K02956]
rpsP (NCF85_07445): 30S ribosomal protein S16 [K02959]
rpsQ (NCF85_04015): 30S ribosomal protein S17 [K02961]
rpsR (NCF85_07315): 30S ribosomal protein S18 [K02963]
rpsS (NCF85_03990): 30S ribosomal protein S19 [K02965]
rpsT (NCF85_00915): 30S ribosomal protein S20 [K02968]
rpsU (NCF85_02015): 30S ribosomal protein S21 [K02970]
rplA (NCF85_01310): 50S ribosomal protein L1 [K02863]
rplB (NCF85_03985): 50S ribosomal protein L2 [K02886]
rplC (NCF85_03970): 50S ribosomal protein L3 [K02906]
rplD (NCF85_03975): 50S ribosomal protein L4 [K02926]
rplE (NCF85_04030): 50S ribosomal protein L5 [K02931]
rplF (NCF85_04045): 50S ribosomal protein L6 [K02933]
rplI (NCF85_07320): 50S ribosomal protein L9 [K02939]
rplJ (NCF85_12570): 50S ribosomal protein L10 [K02864]
rplK (NCF85_01305): 50S ribosomal protein L11 [K02867]
rplL (NCF85_12575): 50S ribosomal protein L7/L12 [K02935]
rplM (NCF85_14880): 50S ribosomal protein L13 [K02871]
rplN (NCF85_04020): 50S ribosomal protein L14 [K02874]
rplO (NCF85_04065): 50S ribosomal protein L15 [K02876]
rplP (NCF85_04005): 50S ribosomal protein L16 [K02878]
rplQ (NCF85_04100): 50S ribosomal protein L17 [K02879]
rplR (NCF85_04050): 50S ribosomal protein L18 [K02881]
rplS (NCF85_07425): 50S ribosomal protein L19 [K02884]
rplT (NCF85_14120): 50S ribosomal protein L20 [K02887]
rplU (NCF85_09320): 50S ribosomal protein L21 [K02888]
rplV (NCF85_03995): 50S ribosomal protein L22 [K02890]
NCF85_03980: 50S ribosomal protein L23 [K02892]
rplX (NCF85_04025): 50S ribosomal protein L24 [K02895]
NCF85_05655: 50S ribosomal protein L25/general stress protein Ctc [K02897]
rpmA (NCF85_09315): 50S ribosomal protein L27 [K02899]
rpmB (NCF85_15020): 50S ribosomal protein L28 [K02902]
rpmC (NCF85_04010): 50S ribosomal protein L29 [K02904]
rpmD (NCF85_04060): 50S ribosomal protein L30 [K02907]
rpmE (NCF85_08725): 50S ribosomal protein L31 [K02909]
rpmF (NCF85_03355): 50S ribosomal protein L32 [K02911]
rpmG (NCF85_15425): 50S ribosomal protein L33 [K02913]
rpmH (NCF85_00805): 50S ribosomal protein L34 [K02914]
rpmI (NCF85_14125): 50S ribosomal protein L35 [K02916]
ykgO (NCF85_00765): type B 50S ribosomal protein L36 [K02919]
